Organism: Jacana jacana. Proteins placed by automatic annotation (unreviewed entries).

Sub-pathway: N-acetyl-alpha-D-glucosamine 1-phosphate from alpha-D-glucosamine 6-phosphate (route I)
Step 1 of 2: glucosamine-phosphate N-acetyltransferase (EC 2.3.1.4). Genes: Gnpnat1 (JACJAC_R11588, A0A7L2YE11)
  D-glucosamine 6-phosphate + acetyl-CoA = N-acetyl-D-glucosamine 6-phosphate + CoA + H(+) [RHEA:10292]
Step 2 of 2: phosphoacetylglucosamine mutase (EC 5.4.2.3). Genes: Pgm3 (JACJAC_R11930, A0A7L2YGI0)
  N-acetyl-alpha-D-glucosamine 1-phosphate = N-acetyl-D-glucosamine 6-phosphate [RHEA:23804]

Sub-pathway: alpha-D-glucosamine 6-phosphate from D-fructose 6-phosphate
Step 1 of 1: glutamine--fructose-6-phosphate transaminase (isomerizing) (EC 2.6.1.16). Genes: Gfpt2 (JACJAC_R12718, A0A7L2YFC7), Gfpt1 (JACJAC_R00642, A0A7L2YVQ1)
  D-fructose 6-phosphate + L-glutamine = D-glucosamine 6-phosphate + L-glutamate [RHEA:13237]

Pathway: UDP-N-acetyl-alpha-D-glucosamine biosynthesis (nucleotide-sugar biosynthesis) in Jacana jacana.
